Glycerolipid metabolism in Butyrivibrio sp. CAG:318 (metagenomic species pangenome msp_0294)
Subsystem of Gut microbiome atlas model msp_0294, a genome-scale metabolic model of Butyrivibrio sp. CAG:318 (metagenomic species pangenome msp_0294). It holds 13 reactions.
The model file names no subsystems; reactions are grouped by the subsystem or pathway that their identifiers have in BiGG, VMH, KEGG or MetaCyc, so a group may be only a fragment of its pathway.

reaction | equation | compartment | EC | gene rule | PMID
Glycerol:NAD+ oxidoreductase | NADH + H+ + Glycerone → NAD + Glycerol | cytosol | 1.1.1.6 | - | -
ATP:glycerol 3-phosphotransferase | ATP + Glycerol → ADP + Glycerol-3-phosphate | cytosol | 2.7.1.30 | - | -
acyl-CoA:sn-glycerol-3-phosphate 1-O-acyltransferase | Glycerol-3-phosphate + Acyl-CoA → CoA + 1-Acyl-sn-glycerol 3-phosphate | cytosol | 2.3.1.15 | - | -
1-acylglycerol-3-phosphate O-acyltransferase | 1-Acyl-sn-glycerol 3-phosphate + Acyl-CoA → CoA + 1,2-diacyl-sn-glycerol 3-phosphate | cytosol | 2.3.1.51 | - | -
Glycerol:NAD+ oxidoreductase | NADH + H+ + D-Glyceraldehyde → NAD + Glycerol | cytosol | 1.1.1.1, 1.1.1.2, 1.1.1.21, 1.1.1.72 | - | -
Glycerol:NADP+ oxidoreductase | NADPH + H+ + D-Glyceraldehyde → NADP + Glycerol | cytosol | 1.1.1.1, 1.1.1.2, 1.1.1.21, 1.1.1.72 | - | -
D-Glyceraldehyde:NAD+ oxidoreductase | H2O + NAD + D-Glyceraldehyde → NADH + 2 H+ + Glycerate | cytosol | 1.2.1.3 | - | -
propane-1,3-diol:NAD+ 1-oxidoreductase | NADH + H+ + 3-Hydroxypropanal → NAD + 1,3-Propanediol | cytosol | 1.1.1.202 | - | -
Phosphatidylglycerol:membrane-derived-oligosaccharide-D-glucose | Phosphatidylglycerol + Diglucosyl-diacylglycerol ⇌ 1,2-Diacyl-sn-glycerol + Glycerophosphoglycoglycerolipid | cytosol | 2.7.8.20 | - | -
ATP:1,2-diacylglycerol 3-phosphotransferase | ATP + 1,2-Diacyl-sn-glycerol → ADP + 1,2-diacyl-sn-glycerol 3-phosphate | cytosol | 2.7.1.107 | - | -
1,2-Diacyl-sn-glycerol acylhydrolase | H2O + 1,2-Diacyl-sn-glycerol → Carboxylic acid + H+ + Glyceride | cytosol | 3.1.1.3, 3.1.1.79 | - | -
Glycerol-ester acylhydrolase | H2O + Glyceride → Carboxylic acid + H+ + Glycerol | cytosol | 3.1.1.23, 3.1.1.79 | - | -
Digalactosyl-diacylglycerol galactohydrolase | H2O + DGDG → Galactose + MGDG | cytosol | 3.2.1.22 | - | -